# Ether lipid metabolism - Luteibacter flocculans
KEGG pathway lfl00565
Organism: Luteibacter flocculans (Prokaryotes > Bacteria > other Gammaproteobacteria > Luteibacter)
Derived from the reference map by orthology, which does not show that the pathway is active here.
Class: Metabolism > Lipid metabolism

## Reactions
O-1-Alk-1-enyl-2-acyl-sn-glycero-3-phosphoethanolamine => 1-Alkenyl-2-acylglycerol. O-1-Alk-1-enyl-2-acyl-sn-glycero-3-phosphoethanolamine + H2O <=> 1-Alkenyl-2-acylglycerol + Ethanolamine phosphate (R07381, EC 3.1.4.3). Catalysed by phospholipase C: IM816_04195.

## Other genes on the map
IM816_11835: phospholipase
